Reactions with no subsystem in Jonquetella anthropi DSM 22815
Subsystem of AGORA2 Jonquetella anthropi DSM 22815, a genome-scale metabolic model of Jonquetella anthropi DSM 22815, version 2.01. It holds 1 reaction.

1. bio1
   0.0030965 10-Formyltetrahydrofolate + 0.0030965 2-Demethylmenaquinone 8 + 0.0030965 5-Methyltetrahydrofolate + 0.0030965 acyl carrier protein + 0.025011 Peptidoglycan polymer (n subunits) + 0.0030965 Adenosylcobalamin + 0.42793 L-alanine + 0.0030965 S-Adenosyl-L-methionine + 0.2467 L-arginine + 0.20083 L-asparagine + 0.20083 L-aspartate + 40.1102 ATP + 0.0030965 calcium(2+) + 0.0030965 Chloride + 0.010648 cardiolipin (tetraoctadecanoyl, n-C18:0) + 0.010648 cardiolipin (14-methyl-hexadecanoyl, anteiso-C17) + 0.010648 cardiolipin (15-methyl-hexadecanoyl, iso-C17) + 0.0030965 Coenzyme A + 0.0030965 Co2+ + 0.025011 core oligosaccharide lipid A + 0.084104 CTP + 0.0030965 Cu2+ + 0.076147 L-cysteine + 0.012975 dATP + 0.019063 dCTP + 0.019063 dGTP + DNA replication + 0.02504 dTDP-L-rhamnose + 0.012975 dTTP + 0.0030965 Flavin adenine dinucleotide oxidized + 0.0030965 Fe2+ + 0.0030965 Fe3+ + 0.21909 L-glutamine + 0.21909 L-glutamate + 0.50987 Glycine + 0.0030965 Reduced glutathione + 0.13541 GTP + 35.5403 Water + 0.079264 L-histidine + 0.2418 L-isoleucine + 0.0030965 potassium + 0.02504 KDO(2)-lipid IV(A) with laurate + 0.37539 L-leucine + 0.28544 L-lysine + 0.1278 L-methionine + 0.0030965 magnesium + 0.0030965 Mn2+ + 0.0030965 Menaquinone 8 + 0.0030965 Nicotinamide adenine dinucleotide + 0.0030965 Nicotinamide adenine dinucleotide phosphate + 0.010648 phosphatidylethanolamine (dioctadecanoyl, n-C18:0) + 0.010648 Phosphatidylethanolamine (14-methyl-hexadecanoyl, anteiso-C17) + 0.010648 Phosphatidylethanolamine (15-methyl-hexadecanoyl, iso-C17) + 0.010648 Phosphatidylglycerol (dioctadecanoyl, n-C18:0) + 0.010648 Phosphatidylglycerol (14-methyl-hexadecanoyl, anteiso-C17) + 0.010648 Phosphatidylglycerol (15-methyl-hexadecanoyl, iso-C17) + 0.15452 L-phenylalanine + 0.0030965 Protoheme + 0.18435 L-proline + Protein biosynthesis + 0.0030965 Putrescine + 0.0030965 Pyridoxal 5-phosphate + 0.0030965 Ubiquinone-8 + 0.0030965 Riboflavin + RNA transcription + 0.17946 L-serine + 0.0030965 Siroheme + 0.0030965 sulfate + 0.0030965 Spermidine + 0.0030965 5,6,7,8-Tetrahydrofolate + 0.0030965 Thiamine diphosphate + 0.21107 L-threonine + 0.047202 L-tryptophan + 0.12068 L-tyrosine + 0.025011 Undecaprenyl diphosphate + 0.090832 UTP + 0.35223 L-valine + 0.0030965 Zinc => 0.025011 Peptidoglycan polymer (n-1 subunits) + 40 ADP + 0.0030965 apoprotein + Produced biomass + 0.0030965 Cobinamide + 0.0030965 5,6-Dimethylbenzimidazole + 40 proton + 39.9969 hydrogenphosphate + 0.48459 Diphosphate  (cytoplasm)